# Cytoskeleton organisation > microfilament network > actin polymerisation > Arp2/3 actin polymerization initiation complex > component ArpC3

Organism: Setaria italica
Source: MapMan bin assignment (PLAZA 5.0)

Genes assigned to this bin (2):
- Seita.1G023900
- Seita.9G225400

Identifier: 20.2.2.1.5
Parent bin: Cytoskeleton organisation > microfilament network > actin polymerisation > Arp2/3 actin polymerization initiation complex
